Malonyl-CoA biosynthesis in Ahrensia marina

Class: Lipid metabolism. Proteins placed by automatic annotation (unreviewed entries).

Sub-pathway: malonyl-CoA from acetyl-CoA
Step 1 of 1: biotin carboxylase (EC 6.3.4.14). Genes: SU32_07355 (A0A0M9GMY4)
  N(6)-biotinyl-L-lysyl-[protein] + hydrogencarbonate + ATP = N(6)-carboxybiotinyl-L-lysyl-[protein] + ADP + phosphate + H(+) [RHEA:13501]
Step 1 of 1: acetyl-CoA carboxytransferase (EC 2.1.3.15). Genes: accA (SU32_11680, A0A0M9GME0), accD (SU32_04890, A0A0M9GP44)
  N(6)-carboxybiotinyl-L-lysyl-[protein] + acetyl-CoA = N(6)-biotinyl-L-lysyl-[protein] + malonyl-CoA [RHEA:54728]
